# Redox homeostasis > ascorbate-based redox regulation > ascorbate metabolism > L-galactose biosynthesis pathway > GDP-L-galactose phosphorylase (VTC2/5)

Organism: Zea mays
Source: MapMan bin assignment (PLAZA 5.0)

Genes assigned to this bin (2):
- LOC100272546 (uncharacterized LOC100272546)
- LOC100283852 (VTC2)

Identifier: 10.5.6.1.5
Parent bin: Redox homeostasis > ascorbate-based redox regulation > ascorbate metabolism > L-galactose biosynthesis pathway
